DNA replication in Pontibacillus yanchengensis Y32

Class: Genetic information processing. Proteins placed by automatic annotation (unreviewed entries).

Member: ribonucleoside-diphosphate reductase (EC 1.17.4.1). Genes: N782_07395 (A0A0A2TB57), N782_07400 (A0A0A2TF55)
  a 2'-deoxyribonucleoside 5'-diphosphate + [thioredoxin]-disulfide + H2O = a ribonucleoside 5'-diphosphate + [thioredoxin]-dithiol [RHEA:23252]
